One subsystem of EMBL GEMs Maricaulis salignorans DSM 16077, a genome-scale metabolic model of Maricaulis salignorans DSM 16077: 19 reactions and 22 genes.
The model file names no subsystems; reactions are grouped by the subsystem or pathway that their identifiers have in BiGG, VMH, KEGG or MetaCyc, so a group may be only a fragment of its pathway.

1. 3-deoxy-D-arabino-heptulosonate 7-phosphate synthetase, EC 2.5.1.54
   D-Erythrose 4-phosphate + H2O + Phosphoenolpyruvate → 2-Dehydro-3-deoxy-D-arabino-heptonate 7-phosphate + Phosphate  (cytosol)
   Genes: WP_091767797.1

2. 3-dehydroquinate synthase, EC 4.2.3.4
   2-Dehydro-3-deoxy-D-arabino-heptonate 7-phosphate → 3-Dehydroquinate + Phosphate  (cytosol)
   Genes: WP_091766483.1 or WP_091766903.1

3. 3-dehydroquinate dehydratase, irreversible, EC 4.2.1.10
   3-Dehydroquinate → 3-Dehydroshikimate + H2O  (cytosol)
   Genes: WP_091767019.1 or WP_091770924.1

4. Shikimate dehydrogenase, EC 1.1.1.282
   3-Dehydroshikimate + H+ + NADPH ⇌ NADP+ + Shikimate  (cytosol)
   Genes: WP_091768884.1

5. Shikimate kinase, EC 2.7.1.71
   ATP + Shikimate → ADP + H+ + Shikimate 5-phosphate  (cytosol)
   Genes: WP_091766903.1

6. 3-phosphoshikimate 1-carboxyvinyltransferase, EC 2.5.1.19
   Phosphoenolpyruvate + Shikimate 5-phosphate ⇌ 5-O-(1-Carboxyvinyl)-3-phosphoshikimate + Phosphate  (cytosol)
   Genes: WP_091769970.1

7. Chorismate synthase, EC 4.2.3.5
   5-O-(1-Carboxyvinyl)-3-phosphoshikimate → Chorismate + Phosphate  (cytosol)
   Genes: WP_091768115.1

8. Anthranilate synthase, EC 4.1.3.27
   Chorismate + L-Glutamine → Anthranilate + L-Glutamate + H+ + Pyruvate  (cytosol)
   Genes: WP_091768613.1 or (WP_091766950.1 and WP_091766964.1)

9. Anthranilate phosphoribosyltransferase, EC 2.4.2.18
   Anthranilate + 5-Phospho-alpha-D-ribose 1-diphosphate → Diphosphate + N-(5-Phospho-D-ribosyl)anthranilate  (cytosol)
   Genes: WP_091771342.1

10. Phosphoribosylanthranilate isomerase (irreversible), EC 5.3.1.24
   N-(5-Phospho-D-ribosyl)anthranilate → 1-(2-Carboxyphenylamino)-1-deoxy-D-ribulose 5-phosphate  (cytosol)
   Genes: WP_091769977.1

11. Indole-3-glycerol-phosphate synthase, EC 4.1.1.48
   1-(2-Carboxyphenylamino)-1-deoxy-D-ribulose 5-phosphate + H+ → C'-(3-Indolyl)-glycerol 3-phosphate + CO2 + H2O  (cytosol)
   Genes: WP_091771340.1

12. Tryptophan synthase (indoleglycerol phosphate), EC 4.2.1.20
   C'-(3-Indolyl)-glycerol 3-phosphate + L-Serine → Glyceraldehyde 3-phosphate + H2O + L-Tryptophan  (cytosol)
   Genes: WP_091769979.1 and WP_091769984.1

13. Tryptophan synthase (indoleglycerol phosphate), EC 4.2.1.20
   C'-(3-Indolyl)-glycerol 3-phosphate → Glyceraldehyde 3-phosphate + Indole  (cytosol)
   Genes: WP_091769984.1

14. Tryptophan synthase (indole), EC 4.2.1.20
   Indole + L-Serine → H2O + L-Tryptophan  (cytosol)
   Genes: WP_091769979.1

15. Phenylalanine transaminase, EC 2.6.1.9
   2-Oxoglutarate + L-Phenylalanine ⇌ L-Glutamate + Phenylpyruvate  (cytosol)
   Genes: WP_091765558.1 or WP_091769309.1 or WP_091771042.1 or WP_091771789.1

16. Tyrosine transaminase, EC 2.6.1.1, 2.6.1.5, 2.6.1.57
   2-Oxoglutarate + L-Tyrosine ⇌ 3-(4-Hydroxyphenyl)pyruvate + L-Glutamate  (cytosol)
   Genes: WP_091769309.1 or WP_091771042.1

17. Chorismate mutase, EC 5.4.99.5
   Chorismate → Prephenate  (cytosol)
   Genes: WP_091771892.1

18. Prephenate dehydrogenase, EC 1.3.1.12
   NAD+ + Prephenate → 3-(4-Hydroxyphenyl)pyruvate + CO2 + NADH  (cytosol)
   Genes: WP_091768158.1 or WP_091769970.1

19. Prephenate dehydratase, EC 4.2.1.91
   H+ + Prephenate → CO2 + H2O + Phenylpyruvate  (cytosol)
   Genes: WP_091771892.1

Genes: WP_091771342.1, WP_091768613.1, WP_091766950.1, WP_091766964.1, WP_091771892.1, WP_091768115.1, WP_091767797.1, WP_091766483.1, WP_091766903.1, WP_091767019.1, WP_091770924.1, WP_091771340.1, WP_091765558.1, WP_091769309.1, WP_091771042.1, WP_091771789.1, WP_091768158.1, WP_091769970.1, WP_091769977.1, WP_091768884.1, WP_091769979.1, WP_091769984.1

Subsystem: Tyrosine, Tryptophan, and Phenylalanine Metabolism